Galactose metabolism in Cohnella fermenti

Class: Carbohydrate metabolism. Proteins placed by automatic annotation (unreviewed entries).

Member: galactokinase (EC 2.7.1.6). Genes: galK (E6C55_15970, A0A4V3WES5)
  alpha-D-galactose + ATP = alpha-D-galactose 1-phosphate + ADP + H(+) [RHEA:13553]
Member: UDP-glucose--hexose-1-phosphate uridylyltransferase (EC 2.7.7.12). Genes: galT (E6C55_15960, A0A4S4BR91)
  alpha-D-galactose 1-phosphate + UDP-alpha-D-glucose = alpha-D-glucose 1-phosphate + UDP-alpha-D-galactose [RHEA:13989]
Member: UDP-glucose 4-epimerase (EC 5.1.3.2). Genes: galE (E6C55_15965, A0A4S4BWP9)
  UDP-alpha-D-glucose = UDP-alpha-D-galactose [RHEA:22168]
